Organism: Volvox reticuliferus. Proteins placed by automatic annotation (unreviewed entries).

Other members. Genes: Vretifemale_17680 (A0A8J4CW81)

Pathway: 7,8-dihydroneopterin triphosphate biosynthesis (cofactor biosynthesis) in Volvox reticuliferus.
